Phenylalanine, tyrosine and tryptophan biosynthesis - Enterococcus casseliflavus
KEGG pathway ecas00400
Organism: Enterococcus casseliflavus (Prokaryotes > Bacteria > Bacilli > Enterococcus)
The steps and any description are KEGG's general ones. This genome's genes are matched to them by orthology.
Class: Metabolism > Amino acid metabolism

[Tryptophan biosynthesis, chorismate => tryptophan (module M00023, complete in this genome)]
1) Chorismate => Anthranilate. Chorismate + Ammonia <=> Anthranilate + Pyruvate + H2O (R00985, EC 4.1.3.27). Catalysed by anthranilate synthase component I: ECBG_00616; anthranilate synthase component II: ECBG_00617. Alternatively: Chorismate + L-Glutamine <=> Anthranilate + Pyruvate + L-Glutamate (R00986, EC 4.1.3.27). Catalysed by anthranilate synthase component I: ECBG_00616; anthranilate synthase component II: ECBG_00617.
2) Anthranilate <=> N-(5-Phospho-D-ribosyl)anthranilate. N-(5-Phospho-D-ribosyl)anthranilate + Diphosphate <=> Anthranilate + 5-Phospho-alpha-D-ribose 1-diphosphate (R01073, EC 2.4.2.18). Catalysed by anthranilate phosphoribosyltransferase: ECBG_00618.
3) N-(5-Phospho-D-ribosyl)anthranilate <=> 1-(2-Carboxyphenylamino)-1-deoxy-D-ribulose 5-phosphate (R03509, EC 5.3.1.24). Catalysed by phosphoribosylanthranilate isomerase: ECBG_00620.
4) 1-(2-Carboxyphenylamino)-1-deoxy-D-ribulose 5-phosphate <=> Indoleglycerol phosphate. 1-(2-Carboxyphenylamino)-1-deoxy-D-ribulose 5-phosphate <=> Indoleglycerol phosphate + CO2 + H2O (R03508, EC 4.1.1.48). Catalysed by indole-3-glycerol phosphate synthase: ECBG_00619.
5) Indoleglycerol phosphate <=> L-Tryptophan. L-Serine + Indoleglycerol phosphate <=> L-Tryptophan + D-Glyceraldehyde 3-phosphate + H2O (R02722, EC 4.2.1.20). Catalysed by tryptophan synthase alpha chain: ECBG_00622; tryptophan synthase beta chain: ECBG_00621.

[Shikimate pathway, phosphoenolpyruvate + erythrose-4P => chorismate (module M00022, partly present)]
1) Phosphoenolpyruvate + D-Erythrose 4-phosphate => 2-Dehydro-3-deoxy-D-arabino-heptonate 7-phosphate. Phosphoenolpyruvate + D-Erythrose 4-phosphate + H2O <=> 2-Dehydro-3-deoxy-D-arabino-heptonate 7-phosphate + Orthophosphate (R01826, EC 2.5.1.54). Catalysed by 3-deoxy-7-phosphoheptulonate synthase: ECBG_00975.
2) 2-Dehydro-3-deoxy-D-arabino-heptonate 7-phosphate => 3-Dehydroquinate. 2-Dehydro-3-deoxy-D-arabino-heptonate 7-phosphate <=> 3-Dehydroquinate + Orthophosphate (R03083, EC 4.2.3.4). Catalysed by 3-dehydroquinate synthase: ECBG_00974.
3) 3-Dehydroquinate <=> 3-Dehydroshikimate. 3-Dehydroquinate <=> 3-Dehydroshikimate + H2O (R03084, EC 4.2.1.10). Catalysed by 3-dehydroquinate dehydratase I: ECBG_02924.
4) 3-Dehydroshikimate <=> Shikimate. Reaction R02413. No gene is listed for this step.
5) Shikimate => Shikimate 3-phosphate. ATP + Shikimate <=> ADP + Shikimate 3-phosphate (R02412, EC 2.7.1.71). Catalysed by shikimate kinase: ECBG_00970.
6) Shikimate 3-phosphate <=> 5-O-(1-Carboxyvinyl)-3-phosphoshikimate. Phosphoenolpyruvate + Shikimate 3-phosphate <=> Orthophosphate + 5-O-(1-Carboxyvinyl)-3-phosphoshikimate (R03460, EC 2.5.1.19). Catalysed by 3-phosphoshikimate 1-carboxyvinyltransferase: ECBG_00971.
7) 5-O-(1-Carboxyvinyl)-3-phosphoshikimate => Chorismate. 5-O-(1-Carboxyvinyl)-3-phosphoshikimate <=> Chorismate + Orthophosphate (R01714, EC 4.2.3.5). Catalysed by chorismate synthase: ECBG_00973.

[Further reactions]
- Prephenate => Phenylpyruvate. Prephenate <=> Phenylpyruvate + H2O + CO2 (R01373, EC 4.2.1.51). Catalysed by prephenate dehydratase: ECBG_00969.
- Phenylpyruvate <=> L-Phenylalanine. L-Phenylalanine + 2-Oxoglutarate <=> Phenylpyruvate + L-Glutamate (R00694, EC 2.6.1.9). Catalysed by histidinol-phosphate aminotransferase: ECBG_00101.
- Prephenate <=> 3-(4-Hydroxyphenyl)pyruvate. Prephenate + NAD+ <=> 3-(4-Hydroxyphenyl)pyruvate + CO2 + NADH + H+ (R01728, EC 1.3.1.12). Catalysed by prephenate dehydrogenase: ECBG_00972.
- 3-(4-Hydroxyphenyl)pyruvate <=> L-Tyrosine. L-Tyrosine + 2-Oxoglutarate <=> 3-(4-Hydroxyphenyl)pyruvate + L-Glutamate (R00734, EC 2.6.1.9). Catalysed by histidinol-phosphate aminotransferase: ECBG_00101.
- L-Arogenate => L-Phenylalanine. L-Arogenate <=> L-Phenylalanine + H2O + CO2 (R00691, EC 4.2.1.51). Catalysed by prephenate dehydratase: ECBG_00969.
- Indoleglycerol phosphate <=> Indole. Indoleglycerol phosphate <=> Indole + D-Glyceraldehyde 3-phosphate (R02340, EC 4.2.1.20). Catalysed by tryptophan synthase alpha chain: ECBG_00622; tryptophan synthase beta chain: ECBG_00621.
- Indole => L-Tryptophan. L-Serine + Indole <=> L-Tryptophan + H2O (R00674, EC 4.2.1.20). Catalysed by tryptophan synthase alpha chain: ECBG_00622; tryptophan synthase beta chain: ECBG_00621.

[Modules complete in this genome]
- Tryptophan biosynthesis, chorismate => tryptophan (M00023)
